Target: A6HIJ1
Organism: Rattus norvegicus (translated from human by orthology)
Identifier: A6HIJ1

Regulation collected from pathway and interaction resources:
1. Foxp3 regulates transcription of A6HIJ1 [HTRIdb; PMID 20554955]